Guanine degradation in Actibacterium atlanticum

Class: Purine metabolism. Proteins placed by automatic annotation (unreviewed entries).

Sub-pathway: xanthine from guanine
Step 1 of 1: guanine deaminase (EC 3.5.4.3). Genes: ATO10_14224 (A0A058ZIA7)
  guanine + H2O + H(+) = xanthine + NH4(+) [RHEA:14665]
